Growth and developmental processes

Organism: Solanum tuberosum
Source: Plant Reactome R-STU-9030769; GO: developmental process (GO:0032502)

Inferred computationally, by protein orthology, from the curated rice pathway; names of forms and residue numbers follow that pathway's proteins.

Contains the pathways:
- Reproductive structure development
- Vegetative structure development

Participating genes (sub-pathways included) (162): 35G, BSL2, GATB, GBSS, LOC102577730, LOC102577790, LOC102577925, LOC102577929, LOC102577931, LOC102578501, LOC102578523, LOC102578598, LOC102578728, LOC102578999, LOC102579163, LOC102579355, LOC102579707, LOC102579744, LOC102579824, LOC102579861, LOC102580024, LOC102580028, LOC102580316, LOC102580672, LOC102581305, LOC102581499, LOC102581585, LOC102581762, LOC102581816, LOC102582060, LOC102582107, LOC102582172, LOC102582339, LOC102582348, LOC102582383, LOC102582859, LOC102583005, LOC102583018, LOC102583076, LOC102583370, LOC102584117, LOC102584254, LOC102585012, LOC102585218, LOC102585599, LOC102585970, LOC102586030, LOC102586125, LOC102586404, LOC102586640, LOC102586856, LOC102586871, LOC102587577, LOC102587763, LOC102587769, LOC102587812, LOC102588079, LOC102588708, LOC102589904, LOC102590158, LOC102590171, LOC102590351, LOC102590676, LOC102590822, LOC102591184, LOC102591186, LOC102591335, LOC102591513, LOC102591630, LOC102591713, LOC102591856, LOC102591894, LOC102592252, LOC102592305, LOC102592355, LOC102592652, LOC102592762, LOC102592916, LOC102593208, LOC102593313, LOC102593346, LOC102593611, LOC102593879, LOC102594116, LOC102594206, LOC102594472, LOC102595554, LOC102595967, LOC102596562, LOC102596833, LOC102596956, LOC102597704, LOC102597725, LOC102597810, LOC102597834, LOC102597891, LOC102598089, LOC102598519, LOC102598742, LOC102599237, LOC102599257, LOC102600023, LOC102600045, LOC102600476, LOC102600649, LOC102600909, LOC102600927, LOC102600959, LOC102601025, LOC102601055, LOC102601378, LOC102601503, LOC102601579, LOC102602949, LOC102603015, LOC102604088, LOC102604408, LOC102604642, LOC102604854, LOC102604886, LOC102605272, LOC102605430, LOC102605655, LOC102605875, LOC102606235, LOC107058008, PGSC0003DMG400000118, PGSC0003DMG400000735, PGSC0003DMG400002118, PGSC0003DMG400002506, PGSC0003DMG400002550, PGSC0003DMG400004408, PGSC0003DMG400005918, PGSC0003DMG400006604, PGSC0003DMG400006741, PGSC0003DMG400008322, PGSC0003DMG400008956, PGSC0003DMG400009026, PGSC0003DMG400009183, PGSC0003DMG400009981, PGSC0003DMG400012495, PGSC0003DMG400013129, PGSC0003DMG400013380, PGSC0003DMG400016280, PGSC0003DMG400019479, PGSC0003DMG400019587, PGSC0003DMG400019719, PGSC0003DMG400020562, PGSC0003DMG400021912, PGSC0003DMG400024523, PGSC0003DMG400027798, PGSC0003DMG400027849, PGSC0003DMG400028154, PGSC0003DMG400030058, PGSC0003DMG401014138, PGSC0003DMG402010056, PGSC0003DMG402014138, PGSC0003DMG402019457, PKIN1, SS2, STPP2AC2B, SnRK2.3